L-rhamnose degradation in Niallia nealsonii

Class: Carbohydrate degradation. Proteins placed by automatic annotation (unreviewed entries).

Sub-pathway: glycerone phosphate from L-rhamnose
Step 1 of 3: L-rhamnose isomerase (EC 5.3.1.14). Genes: rhaA (CWS01_04440, A0A2N0Z5Q0)
  L-rhamnopyranose = L-rhamnulose [RHEA:23160]
Step 2 of 3: rhamnulokinase (EC 2.7.1.5). Genes: rhaB (CWS01_04435, A0A2N0Z5N5)
  L-rhamnulose + ATP = L-rhamnulose 1-phosphate + ADP + H(+) [RHEA:20117]
Step 3 of 3: rhamnulose-1-phosphate aldolase (EC 4.1.2.19). Genes: rhaD (CWS01_04450, A0A2N0Z5L8)
  L-rhamnulose 1-phosphate = (S)-lactaldehyde + dihydroxyacetone phosphate [RHEA:19689]
